Receptor: OXTR
Organism: Gallus gallus

Ligands in cell-cell communication lists:
1. AVP: listed by ConnectomeDB2025; inferred from the human pair; PMID 12446593, 15084136, 16158071, 8955347
2. OXT: listed by ConnectomeDB2025; inferred from the human pair; PMID 10519430, 10698266, 12660315, 1313946, 7475979